Organism: Arabidopsis thaliana
Source: MapMan bin assignment (MapMan store resource 532)

Genes assigned to this bin (3):
- CAK4 (CDK-activating kinase 4)
- CDKD1;1 (cyclin-dependent kinase D1;1)
- CDKD1;3 (cyclin-dependent kinase D1;3)

MapMan bin: Protein modification > phosphorylation > CMGC protein kinase superfamily > CDK protein kinase families > protein kinase (CDKD/CDK7)
Identifier: 18.4.3.1.4
Parent bin: Protein modification > phosphorylation > CMGC protein kinase superfamily > CDK protein kinase families
